5-phospho-alpha-D-ribose 1-diphosphate biosynthesis in Alkalispirillum mobile

Class: Metabolic intermediate biosynthesis. Proteins placed by automatic annotation (unreviewed entries).

Sub-pathway: 5-phospho-alpha-D-ribose 1-diphosphate from D-ribose 5-phosphate (route I)
Step 1 of 1: ribose-phosphate diphosphokinase (EC 2.7.6.1). Genes: prs (DFR31_1416, A0A498C6H6)
  D-ribose 5-phosphate + ATP = 5-phospho-alpha-D-ribose 1-diphosphate + AMP + H(+) [RHEA:15609]
